Cell wall organisation > cellulose
Lotus japonicus, MapMan bin assignment (PLAZA 5.0)

Identifier: 21.1
Parent bin: Cell wall organisation
Child terms with annotated genes: Cell wall organisation > cellulose > cellulose synthase complex (CSC) (34); Cell wall organisation > cellulose > cellulose-hemicellulose network assembly (21); Cell wall organisation > cellulose > cellulose modification (6)

Cell wall organisation > cellulose > cellulose synthase complex (CSC) (34):
- Lj1g0007334
- Lj1g0010499
- Lj1g0012930
- Lj1g0018474
- Lj1g0026176
- Lj1g0027448
- Lj2g0008767
- Lj2g0009421
- Lj3g0001305
- Lj3g0006306
- Lj3g0009245
- Lj3g0012169
- Lj3g0019822
- Lj3g0022442
- Lj3g0024430
- Lj4g0000822
- Lj4g0005276
- Lj4g0012523
- Lj4g0015171
- Lj4g0018991
- Lj4g0021578
- Lj4g0022101
- Lj4g0022382
- Lj5g0000299
- Lj5g0013805
- Lj5g0024099
- Lj5g0024914
- Lj6g0001764
- Lj6g0001896
- Lj6g0011580
- Lj6g0012862
- Lj6g0018174
- Lj6g0019315
- Lj6g0026167

Cell wall organisation > cellulose > cellulose-hemicellulose network assembly (21):
- Lj6g0026811
- Lj6g0008237
- Lj4g0012791
- Lj1g0015117
- Lj1g0026302
- Lj1g0016674
- Lj1g0009054
- Lj3g0008984
- Lj6g0005473
- Lj1g0011823
- Lj1g0011062
- Lj1g0001796
- Lj3g0013780
- Lj1g0002249
- Lj2g0012714
- Lj1g0013220
- Lj2g0024823
- Lj1g0017312
- Lj2g0019526
- Lj6g0003918
- Lj6g0005953

Cell wall organisation > cellulose > cellulose modification (6):
- Lj1g0020913
- Lj2g0007205
- Lj3g0004843
- Lj4g0005410
- Lj4g0014998
- Lj5g0015495
